EMBL GEMs Nitrospira moscoviensis NSP M 1: 4 hydroxyphenylacetate catabolism
Organism: Nitrospira moscoviensis NSP M 1
4 reactions and 2 genes.
The model file names no subsystems; reactions are grouped by the subsystem or pathway that their identifiers have in BiGG, VMH, KEGG or MetaCyc, so a group may be only a fragment of its pathway.

1. 4 hydroxyphenylacetate 3 monooxygenase FADH2, EC 1.14.14.9
   FADH2 + O2 + 4-Hydroxyphenylacetate → FAD + H2O + 3-4-Dihydroxyphenylacetate  (cytosol)

2. 3 4 dihydroxyphenylacetate 2 3 dioxygenase, EC 1.13.11.15
   O2 + 3-4-Dihydroxyphenylacetate → H+ + 2-Hydroxy-5-carboxymethylmuconate-Semialdehyde  (cytosol)
   Genes: WP_053380810.1

3. 4 carboxy 2 hydroxymuconate 6 semialdehyde dehydrogenase, EC 1.2.1.60
   H2O + NAD+ + 2-Hydroxy-5-carboxymethylmuconate-Semialdehyde → 2 H+ + NADH + 5-Carboxymethyl-2-hydroxymuconate  (cytosol)

4. 5 carboxy 2 oxohept 3 enedioate decarboxylation
   H+ + 5-Carboxy-2-oxohept-3-enedioate → CO2 + 2-Hydroxyhepta-2-4-dienedioate  (cytosol)
   Genes: WP_053378001.1